Protein biosynthesis > ribosome biogenesis > rRNA biosynthesis > ITS2 rRNA removal > polynucleotide kinase (GRC3)
Acer truncatum, MapMan bin assignment (PLAZA 5.0)

Identifier: 17.1.1.9.2
Parent bin: Protein biosynthesis > ribosome biogenesis > rRNA biosynthesis > ITS2 rRNA removal

Genes assigned to this bin (1):
- Atru.chr9.2369
